A KEGG organism pathway
Organism: Cyanistes caeruleus (blue tit) (Eukaryotes > Animals > Birds > Passeriformes)
Genes are placed on KEGG's reference pathway by orthology. The organism may not use every step.

Interactions and regulation (reference wiring, genes placed by orthology):
* Key: -> activation, -| inhibition, => induced expression, =| repressed expression, --- binding, -+- dissociation, ..> indirect effect, -/- lost interaction, ... state change.
* 1-Acyl-sn-glycerol 3-phosphate -> LPAR1 group (LPAR1, LPAR2, LPAR4, LPAR5, 111937972 [LPAR1])
* LPAR1 group -> GNA12/GNA13
* GNA12/GNA13 -> ARHGEF12
* ARHGEF12 -> RHOA
* RHOA -> ROCK1/ROCK2; DIAPH2
* RHOA -| RAC1/RAC2/RAC3
* RAC1/RAC2/RAC3 -> IQGAP1/IQGAP3/IQGAP2; BAIAP2; PAK1 group (PAK1, PAK2, PAK3, PAK5, PAK6, 111945870 [PAK3], 111945306 [PAK3], 111929207 [PAK3], 111942145 [PAK3], 111942867 [PAK3], 111922426 [PAK3], 111945986 [PAK3], 111941729 [PAK3])
* RAC1/RAC2/RAC3 -| the complex of ABI2 + NCKAP1 + CYFIP2/CYFIP1
* PAK1 group phosphorylates ARHGEF6/ARHGEF7 and LIMK1/LIMK2
* PAK1 group -| MYLK4 group (MYLK4, MYLK, MYLK3, MYLK2, 111940063 [MYLK]) (phosphorylation)
* ARHGEF6/ARHGEF7 -> GIT1; RAC1/RAC2/RAC3
* ARHGEF6/ARHGEF7 -| ARHGEF12
* GIT1 -| PXN
* MYLK4 group phosphorylates MYL2 group (MYL2, MYL9, MYL10, 111923992 [MYL12])
* LIMK1/LIMK2 -| CFL2 (phosphorylation)
* the complex of ABI2 + NCKAP1 + CYFIP2/CYFIP1 -| WASF1
* WASF1 -> ACTR2 group (ACTR2, ACTR3, ACTR3B, ARPC1A, ARPC2, ARPC3, ARPC4, ARPC5)
* BAIAP2 -> WASF2
* WASF2 -> ACTR2 group
* ROCK1/ROCK2 -> MYL2 group
* ROCK1/ROCK2 phosphorylates SLC9A1, PIP5K1A group (PIP5K1A, PIP5K1C, PIP5K1B, PIP4K2A, PIP4K2C, PIP4K2B, PIKFYVE) and LIMK1/LIMK2
* ROCK1/ROCK2 -| PPP1CB group (PPP1CB, PPP1CC, PPP1R12A, PPP1R12B) (phosphorylation)
* PIP5K1A group is linked to VCL and ACTN1/ACTN4 via 1-Phosphatidyl-D-myo-inositol 4,5-bisphosphate/1-Phosphatidyl-1D-myo-inositol 3,4-bisphosphate
* SLC9A1 -> EZR/RDX/MSN
* PPP1CB group -| MYL2 group (dephosphorylation)
* DIAPH2 -> PFN2
* CXCL12 -> CXCR4
* CXCR4 -> GNA12/GNA13
* F2 -> F2R
* F2R -> GNA12/GNA13
* INS -> INSRR group (INSRR, EGFR, FGFR1, FGFR2, FGFR3, FGFR4, PDGFRA, PDGFRB)
* INSRR group -> SOS2/SOS1
* SOS2/SOS1 -> HRAS group (HRAS, KRAS, NRAS, RRAS2, MRAS)
* HRAS group -> BRAF/RAF1/MOS; PIK3CA group (PIK3CA, PIK3CB, PIK3CD, PIK3R3, PIK3R1, PIK3R2); ARHGEF6
* BRAF/RAF1/MOS phosphorylates MAP2K1/MAP2K2
* MAP2K1/MAP2K2 phosphorylates MAPK1
* MAPK1 -| ROCK1/ROCK2 (phosphorylation)
* ARHGEF6 -> RAC1/RAC2/RAC3
* EGF group (EGF, FGF1, FGF8, FGF7, FGF16, FGF20, FGF5, FGF17, FGF6, FGF18, FGF3, FGF4, FGF9, FGF10, FGF19, FGF23, PDGFA, PDGFB, PDGFC, PDGFD) -> INSRR group
* FN1 -> ITGA1 group (ITGA1, ITGA2, ITGA4, ITGA6, ITGA8, ITGA9, ITGA10, ITGA11, ITGAV, ITGB1, ITGB2, ITGB3, ITGB4, ITGB5, ITGB6, ITGB8)
* ITGA1 group -> SRC; the complex of CRKL/CRK + BCAR1 + PTK2
* the complex of CRKL/CRK + BCAR1 + PTK2 -> DOCK1
* DOCK1 -> RAC1/RAC2/RAC3
* Acetylcholine -> BDKRB1 group (BDKRB1, BDKRB2, CHRM2, CHRM3, CHRM4, CHRM5, 111930319 [CHRM5])
* BDKRB1 group -> GNG12
* GNG12 -> FGD3; PAK1 group
* FGD3 -> CDC42
* CDC42 -> PAK1 group; IQGAP1/IQGAP3/IQGAP2; DIAPH3; WASL
* DIAPH3 -> BAIAP2
* BAIAP2 -> ENAH
* WASL -> ACTR2 group
* KNG1 -> BDKRB1 group
* C5 group (C5, C6, C7, C8A, C8B, C8G, C9) -> AKT1/AKT3/111922589 [AKT]
* AKT1/AKT3/111922589 [AKT] -> RGCC (phosphorylation)
* RGCC -> RHOA
* VAV2/VAV3/TIAM1 is linked to PIK3CA group via Phosphatidylinositol-3,4,5-trisphosphate
* VAV2/VAV3/TIAM1 -> RAC1/RAC2/RAC3
* APC -> ARHGEF4/SPATA13
* ARHGEF4/SPATA13 -> RAC1/RAC2/RAC3
* ACTG1/ACTB --- ACTR2 group
* ACTG1/ACTB --- CFL2; PFN2; TMSB4X/111935573 [TMSB4]
* SSH1/SSH2 dephosphorylates CFL2
* MYH9/MYH11/MYH10 --- ACTG1/ACTB; MYL2 group
* VCL is linked to PIP5K1A group via 1-Phosphatidyl-D-myo-inositol 4,5-bisphosphate/1-Phosphatidyl-1D-myo-inositol 3,4-bisphosphate
* PIP5K1A group -| SCIN/GSN

Genes:
* LPAR1 (111941320): lysophosphatidic acid receptor 1 [K04289]
* 111937972: lysophosphatidic acid receptor 1-like [K04289]
* LPAR2 (111945421): lysophosphatidic acid receptor 2 [K04291]
* LPAR4 (111928583): lysophosphatidic acid receptor 4 [K04275]
* LPAR5 (111938362): lysophosphatidic acid receptor 5 [K08390]
* CXCL12 (111931155): stromal cell-derived factor 1 [K10031]
* CXCR4 (111931764): C-X-C chemokine receptor type 4 [K04189]
* F2 (111930178): prothrombin isoform X1 [K01313; EC 3.4.21.5]
* F2R (111940635): proteinase-activated receptor 1 [K03914]
* INS (111930707): insulin [K04526]
* EGF (111927782): pro-epidermal growth factor isoform X1 [K04357]
* FGF1 (111935800): fibroblast growth factor 1 isoform X1 [K18496]
* FGF8 (111931248): fibroblast growth factor 8 [K04358]
* FGF7 (111934105): fibroblast growth factor 7 isoform X1 [K04358]
* FGF16 (111929223): fibroblast growth factor 16 [K04358]
* FGF20 (111928437): fibroblast growth factor 20 [K04358]
* FGF5 (111929453): LOW QUALITY PROTEIN: fibroblast growth factor 5 [K04358]
* FGF17 (111946013): fibroblast growth factor 17-like [K04358]
* FGF6 (111929899): fibroblast growth factor 6 [K04358]
* FGF18 (111935684): fibroblast growth factor 18 [K04358]
* FGF3 (111930412): fibroblast growth factor 3 [K04358]
* FGF4 (111930413): fibroblast growth factor 4 [K04358]
* FGF9 (111923652): fibroblast growth factor 9 [K04358]
* FGF10 (111944138): fibroblast growth factor 10 [K04358]
* FGF19 (111930414): fibroblast growth factor 19 [K22603]
* FGF23 (111930076): fibroblast growth factor 23 [K22428]
* PDGFA (111936274): platelet-derived growth factor subunit A [K04359]
* PDGFB (111934907): platelet-derived growth factor subunit B [K17386]
* PDGFC (111927858): platelet-derived growth factor C [K05450]
* PDGFD (111923382): platelet-derived growth factor D [K05450]
* INSRR (111939540): insulin receptor-related protein [K05086; EC 2.7.10.1]
* EGFR (111923657): epidermal growth factor receptor isoform X1 [K04361; EC 2.7.10.1]
* FGFR1 (111938850): fibroblast growth factor receptor 1 isoform X1 [K04362; EC 2.7.10.1]
* FGFR2 (111931374): fibroblast growth factor receptor 2 isoform X1 [K05093; EC 2.7.10.1]
* FGFR3 (111927721): fibroblast growth factor receptor 3 [K05094; EC 2.7.10.1]
* FGFR4 (111943286): fibroblast growth factor receptor 4 [K05095; EC 2.7.10.1]
* PDGFRA (111928019): platelet-derived growth factor receptor alpha isoform X1 [K04363; EC 2.7.10.1]
* PDGFRB (111935543): platelet-derived growth factor receptor beta isoform X1 [K05089; EC 2.7.10.1]
* FN1 (111931693): fibronectin [K05717]
* ITGA1 (111941525): integrin alpha-1 isoform X1 [K06480]
* ITGA2 (111941464): integrin alpha-2 isoform X1 [K06481]
* ITGA4 (111932032): integrin alpha-4 [K06483]
* ITGA6 (111932082): integrin alpha-6 isoform X1 [K06485]
* ITGA8 (111924384): integrin alpha-8 [K06584]
* ITGA9 (111923914): integrin alpha-9 [K06585]
* ITGA10 (111942418): integrin alpha-10-like [K06586]
* ITGA11 (111941993): integrin alpha-11-like [K06587]
* ITGAV (111931704): integrin alpha-V [K06487]
* ITGB1 (111924368): integrin beta-1 [K05719]
* ITGB2 (111931900): integrin beta-2 [K06464]
* ITGB3 (111940101): integrin beta-3 isoform X1 [K06493]
* ITGB4 (111937302): integrin beta-4 [K06525]
* ITGB5 (111932261): integrin beta-5 [K06588]
* ITGB6 (111932160): integrin beta-6 [K06589]
* ITGB8 (111924297): integrin beta-8 isoform X1 [K06591]
* KNG1 (111933378): kininogen-1 isoform X1 [K03898]
* BDKRB1 (111929837): B1 bradykinin receptor [K03915]
* BDKRB2 (111929838): B2 bradykinin receptor [K03916]
* CHRM2 (111936668): muscarinic acetylcholine receptor M2 isoform X1 [K04130]
* CHRM3 (111926838): muscarinic acetylcholine receptor M3 [K04131]
* CHRM4 (111930184): muscarinic acetylcholine receptor M4 [K04132]
* 111930319: muscarinic acetylcholine receptor M5-like [K04133]
* CHRM5 (111930320): muscarinic acetylcholine receptor M5-like [K04133]
* C5 (111937084): complement C5 [K03994]
* C6 (111941369): complement component C6 [K03995]
* C7 (111941385): complement component C7 isoform X1 [K03996]
* C8A (111933009): complement component C8 alpha chain [K03997]
* C8B (111933008): complement component C8 beta chain [K03998]
* C8G (111936899): complement component C8 gamma chain isoform X1 [K03999]
* C9 (111941412): complement component C9 [K04000]
* GNA12 (111936095): guanine nucleotide-binding protein subunit alpha-12 [K04346]
* GNA13 (111937573): guanine nucleotide-binding protein subunit alpha-13 [K04639]
* GNG12 (111932951): guanine nucleotide-binding protein G(I)/G(S)/G(O) subunit gamma-12 [K04347]
* FGD3 (111935264): FYVE, RhoGEF and PH domain-containing protein 3 isoform X1 [K05722]
* PTK2 (111925177): focal adhesion kinase 1 isoform X1 [K05725; EC 2.7.10.2]
* BCAR1 (111934540): breast cancer anti-estrogen resistance protein 1 [K05726]
* CRKL (111936642): crk-like protein [K04438]
* CRK (111937736): adapter molecule crk isoform X1 [K04438]
* DOCK1 (111930975): dedicator of cytokinesis protein 1 [K13708]
* SRC (111938254): proto-oncogene tyrosine-protein kinase Src isoform X1 [K05704; EC 2.7.10.2]
* SOS2 (111929515): son of sevenless homolog 2 [K03099]
* SOS1 (111926571): son of sevenless homolog 1 isoform X1 [K03099]
* HRAS (111930717): GTPase HRas [K02833]
* KRAS (111945773): GTPase KRas isoform X1 [K07827]
* NRAS (111939625): GTPase NRas [K07828]
* RRAS2 (111930555): ras-related protein R-Ras2 [K07830]
* MRAS (111932216): ras-related protein M-Ras isoform X1 [K07831]
* ARHGEF6 (111928530): rho guanine nucleotide exchange factor 6 isoform X1 [K05729]
* PIK3CA (111933356): phosphatidylinositol 4,5-bisphosphate 3-kinase catalytic subunit alpha isoform [K00922; EC 2.7.1.153]
* PIK3CB (111933753): phosphatidylinositol 4,5-bisphosphate 3-kinase catalytic subunit beta isoform [K00922; EC 2.7.1.153]
* PIK3CD (111938683): phosphatidylinositol 4,5-bisphosphate 3-kinase catalytic subunit delta isoform isoform X1 [K00922; EC 2.7.1.153]
* PIK3R3 (111933104): phosphatidylinositol 3-kinase regulatory subunit gamma [K02649]
* PIK3R1 (111941370): phosphatidylinositol 3-kinase regulatory subunit alpha isoform X1 [K02649]
* PIK3R2 (111940405): phosphatidylinositol 3-kinase regulatory subunit beta [K02649]
* VAV2 (111937047): LOW QUALITY PROTEIN: guanine nucleotide exchange factor VAV2 [K05730]
* VAV3 (111932616): guanine nucleotide exchange factor VAV3 [K05730]
* TIAM1 (111942402): T-lymphoma invasion and metastasis-inducing protein 1 [K05731]
* BRAF (111936843): serine/threonine-protein kinase B-raf [K04365; EC 2.7.11.1]
* RAF1 (111935240): RAF proto-oncogene serine/threonine-protein kinase isoform X1 [K04366; EC 2.7.11.1]
* MOS (111924717): proto-oncogene serine/threonine-protein kinase mos [K04367; EC 2.7.11.1]
* MAP2K1 (111933966): dual specificity mitogen-activated protein kinase kinase 1 [K04368; EC 2.7.12.2]
* MAP2K2 (111940193): dual specificity mitogen-activated protein kinase kinase 2 [K04369; EC 2.7.12.2]
* MAPK1 (111936534): mitogen-activated protein kinase 1 [K04371; EC 2.7.11.24]
* AKT1 (111929760): RAC-alpha serine/threonine-protein kinase [K04456; EC 2.7.11.1]
* 111922589: RAC-beta serine/threonine-protein kinase-like isoform X1 [K04456; EC 2.7.11.1]
* AKT3 (111927570): RAC-gamma serine/threonine-protein kinase [K04456; EC 2.7.11.1]
* RGCC (111941962): regulator of cell cycle RGCC [K26108]
* ARHGEF12 (111939314): rho guanine nucleotide exchange factor 12 isoform X1 [K07532]
* RHOA (111935135): transforming protein RhoA [K04513]
* RAC1 (111936023): ras-related C3 botulinum toxin substrate 1 [K04392]
* RAC2 (111944780): ras-related C3 botulinum toxin substrate 2 [K07860]
* RAC3 (111937502): ras-related C3 botulinum toxin substrate 3 [K07861]
* CDC42 (111938571): cell division control protein 42 homolog isoform X1 [K04393]
* PAK1 (111925537): serine/threonine-protein kinase PAK 1 [K04409; EC 2.7.11.1]
* PAK2 (111933722): serine/threonine-protein kinase PAK 2 [K04410; EC 2.7.11.1]
* PAK3 (111928712): serine/threonine-protein kinase PAK 3 [K05733; EC 2.7.11.1]
* 111945870: serine/threonine-protein kinase CST20-like [K05733; EC 2.7.11.1]
* 111945306: serine/threonine-protein kinase PAK 3-like [K05733; EC 2.7.11.1]
* 111929207: serine/threonine-protein kinase PAK 3-like isoform X1 [K05733; EC 2.7.11.1]
* 111942145: serine/threonine-protein kinase PAK 3-like [K05733; EC 2.7.11.1]
* 111942867: serine/threonine-protein kinase PAK 3-like [K05733; EC 2.7.11.1]
* 111922426: serine/threonine-protein kinase PAK 3-like [K05733; EC 2.7.11.1]
* 111945986: serine/threonine-protein kinase PAK 3-like [K05733; EC 2.7.11.1]
* 111941729: serine/threonine-protein kinase PAK 3-like isoform X1 [K05733; EC 2.7.11.1]
* PAK5 (111926462): serine/threonine-protein kinase PAK 5 isoform X1 [K05736; EC 2.7.11.1]
* PAK6 (111930494): serine/threonine-protein kinase PAK 6 [K05735; EC 2.7.11.1]
* ARHGEF7 (111922724): rho guanine nucleotide exchange factor 7 isoform X1 [K13710]
* GIT1 (111937952): ARF GTPase-activating protein GIT1 [K05737]
* ROCK1 (111924950): rho-associated protein kinase 1 isoform X1 [K04514; EC 2.7.11.39]
* ROCK2 (111925960): rho-associated protein kinase 2 isoform X1 [K17388; EC 2.7.11.39]
* 111940063: myosin light chain kinase, smooth muscle-like isoform X1 [K00907; EC 2.7.11.18]
* MYLK4 (111923845): myosin light chain kinase family member 4 isoform X1 [K00907; EC 2.7.11.18]
* MYLK (111932252): LOW QUALITY PROTEIN: myosin light chain kinase, smooth muscle [K00907; EC 2.7.11.18]
* MYLK3 (111934649): myosin light chain kinase 3 [K00907; EC 2.7.11.18]
* MYLK2 (111938138): myosin light chain kinase 2, skeletal/cardiac muscle [K00907; EC 2.7.11.18]
* PPP1CB (111927633): serine/threonine-protein phosphatase PP1-beta catalytic subunit isoform X1 [K06269; EC 3.1.3.16]
* PPP1CC (111936713): serine/threonine-protein phosphatase PP1-gamma catalytic subunit [K06269; EC 3.1.3.16]
* PPP1R12A (111933170): protein phosphatase 1 regulatory subunit 12A isoform X1 [K06270]
* PPP1R12B (111939610): protein phosphatase 1 regulatory subunit 12B isoform X1 [K12329]
* MYL2 (111936417): myosin regulatory light chain 2, ventricular/cardiac muscle isoform [K10351]
* MYL9 (111938346): myosin regulatory light polypeptide 9 [K12755]
* MYL10 (111937685): myosin regulatory light chain 10 [K12756]
* 111923992: myosin regulatory light chain 2, smooth muscle minor isoform isoform X1 [K12757]
* MYH9 (111935545): myosin-9 [K10352]
* MYH11 (111935975): myosin-11 isoform X1 [K10352]
* MYH10 (111937190): myosin-10 isoform X1 [K10352]
* DIAPH2 (111928722): protein diaphanous homolog 2 [K05741]
* SLC9A1 (111938953): sodium/hydrogen exchanger 1 [K05742]
* PIP5K1A (111945579): phosphatidylinositol 4-phosphate 5-kinase type-1 alpha-like [K00889; EC 2.7.1.68]
* PIP5K1C (111940280): phosphatidylinositol 4-phosphate 5-kinase type-1 gamma isoform X1 [K00889; EC 2.7.1.68]
* PIP5K1B (111940733): phosphatidylinositol 4-phosphate 5-kinase type-1 beta [K00889; EC 2.7.1.68]
* PIP4K2A (111924144): phosphatidylinositol 5-phosphate 4-kinase type-2 alpha [K00920; EC 2.7.1.149]
* PIP4K2C (111944100): phosphatidylinositol 5-phosphate 4-kinase type-2 gamma-like [K00920; EC 2.7.1.149]
* PIP4K2B (111940105): phosphatidylinositol 5-phosphate 4-kinase type-2 beta [K00920; EC 2.7.1.149]
* PIKFYVE (111932425): 1-phosphatidylinositol 3-phosphate 5-kinase isoform X1 [K00921; EC 2.7.1.150]
* LIMK1 (111942480): LIM domain kinase 1 [K05743; EC 2.7.11.1]
* LIMK2 (111936608): LIM domain kinase 2 isoform X1 [K05744; EC 2.7.11.1]
* DIAPH3 (111933154): protein diaphanous homolog 3 [K05745]
* BAIAP2 (111943793): brain-specific angiogenesis inhibitor 1-associated protein 2 [K05627]
* ENAH (111926265): protein enabled homolog isoform X1 [K05746]
* WASL (111922966): neural Wiskott-Aldrich syndrome protein [K23612]
* WASF2 (111939071): LOW QUALITY PROTEIN: wiskott-Aldrich syndrome protein family member 2 [K05748]
* CYFIP2 (111935493): cytoplasmic FMR1-interacting protein 2 isoform X1 [K05749]
* CYFIP1 (111945961): cytoplasmic FMR1-interacting protein 1 isoform X1 [K05749]
* NCKAP1 (111931890): nck-associated protein 1 isoform X1 [K05750]
* ABI2 (111932421): abl interactor 2 [K05751]
* WASF1 (111927262): wiskott-Aldrich syndrome protein family member 1 [K05753]
* ACTR2 (111926525): actin-related protein 2 isoform X1 [K17260]
* ACTR3 (111932300): actin-related protein 3 [K18584]
* ACTR3B (111925497): actin-related protein 3B [K18584]
* ARPC1A (111936119): actin-related protein 2/3 complex subunit 1A isoform X1 [K05757]
* ARPC2 (111932194): actin-related protein 2/3 complex subunit 2 [K05758]
* ARPC3 (111936381): actin-related protein 2/3 complex subunit 3 [K05756]
* ARPC4 (111935039): actin-related protein 2/3 complex subunit 4 [K05755]
* ARPC5 (111932550): actin-related protein 2/3 complex subunit 5 [K05754]
* ACTG1 (111946142): actin, cytoplasmic 2-like [K05692]
* ACTB (111936114): actin, cytoplasmic 1 [K05692]
* PFN2 (111933244): profilin-2 [K05759]
* PXN (111936752): paxillin [K05760]
* EZR (111926753): ezrin isoform X1 [K08007]
* RDX (111924017): radixin isoform X1 [K05762]
* MSN (111928621): moesin isoform X1 [K05763]
* TMSB4X (111922816): thymosin beta-4 [K05764]
* 111935573: thymosin beta-4-like isoform X1 [K05764]
* CFL2 (111930025): cofilin-2 [K05765]
* SSH1 (111936440): protein phosphatase Slingshot homolog 1 isoform X1 [K05766; EC 3.1.3.16, 3.1.3.48]
* SSH2 (111937777): protein phosphatase Slingshot homolog 2 isoform X1 [K05766; EC 3.1.3.16, 3.1.3.48]
* VCL (111931065): vinculin isoform X1 [K05700]
* IQGAP1 (111933926): ras GTPase-activating-like protein IQGAP1 isoform X1 [K16848]
* IQGAP3 (111939451): ras GTPase-activating-like protein IQGAP3 isoform X1 [K05767]
* IQGAP2 (111940722): ras GTPase-activating-like protein IQGAP2 isoform X1 [K05767]
* SCIN (111924265): adseverin isoform X1 [K05768]
* GSN (111937088): gelsolin isoform X1 [K05768]
* ACTN1 (111930279): alpha-actinin-1 isoform X1 [K05699]
* ACTN4 (111942417): uncharacterized protein LOC111942417 [K05699]
* APC (111940694): adenomatous polyposis coli protein isoform X1 [K02085]
* ARHGEF4 (111933768): rho guanine nucleotide exchange factor 4 isoform X1 [K05769]
* SPATA13 (111923528): spermatogenesis-associated protein 13 isoform X1 [K05769]

Compounds on the reference map, across all species:
1-Acyl-sn-glycerol 3-phosphate; Acetylcholine; 1-Phosphatidyl-D-myo-inositol 4,5-bisphosphate; Phosphatidylinositol-3,4,5-trisphosphate; 1-Phosphatidyl-1D-myo-inositol 3,4-bisphosphate

Name of this pathway: Regulation of actin cytoskeleton - Cyanistes caeruleus (blue tit)
KEGG pathway ccae04810
Class: Cellular Processes > Cell motility

Related pathways:
* MAPK signaling pathway; Focal adhesion; Adherens junction
